Organism: Litoreibacter meonggei. Proteins placed by automatic annotation (unreviewed entries).

Sub-pathway: menaquinol from 1,4-dihydroxy-2-naphthoate
Step 2 of 2: demethylmenaquinone methyltransferase (EC 2.1.1.163); 2-methoxy-6-polyprenyl-1,4-benzoquinol methylase (EC 2.1.1.201). Genes: ubiE (BCF46_2993, A0A497VLX3)
  a 2-demethylmenaquinol + S-adenosyl-L-methionine = a menaquinol + S-adenosyl-L-homocysteine + H(+) [RHEA:42640]
  a 2-methoxy-6-(all-trans-polyprenyl)benzene-1,4-diol + S-adenosyl-L-methionine = a 5-methoxy-2-methyl-3-(all-trans-polyprenyl)benzene-1,4-diol + S-adenosyl-L-homocysteine + H(+) [RHEA:28286]

Pathway: menaquinone biosynthesis (quinol/quinone metabolism) in Litoreibacter meonggei.
